Organism: Methanomicrobium antiquum DSM 21220, genome GCF_029633915.1 (Euryarchaeota); 1 of 3 orthologous groups of one pathway present.

- ThrC, Threonine synthase (COG0498; EC 4.2.3.1): L1994_RS00735 (WP_278099792.1, 400 aa)
  O-phospho-L-homoserine + H2O = L-threonine + phosphate
Not found in this genome: ThrB (COG0083), SrkA (COG2334)

Pathway or system: Threonine biosynthesis.
